Vitamin digestion and absorption - Frankliniella occidentalis (western flower thrips)
KEGG pathway foc04977
Organism: Frankliniella occidentalis (western flower thrips) (Eukaryotes > Animals > Insects > other Insecta)
Derived from the reference map by orthology, which does not show that the pathway is active here.
Class: Organismal Systems > Digestive system

Interactions and regulation (reference wiring, genes placed by orthology):
  Key: -> activation, -| inhibition, => induced expression, =| repressed expression, --- binding, -+- dissociation, ..> indirect effect, -/- lost interaction, ... state change.
  113217590 [CUBN] --- Amnionless
  Cyanocobalamin/Methylcobalamin/Cobamide coenzyme --- 113217590 [CUBN]

Genes:
  113202723: multidrug resistance-associated protein 1-like [K05665; EC 7.6.2.3]
  113208072: multidrug resistance-associated protein 1 [K05665; EC 7.6.2.3]
  MRP (113208459): multidrug resistance-associated protein 1 isoform X2 [K05665; EC 7.6.2.3]
  113209519: multidrug resistance-associated protein 1 [K05665; EC 7.6.2.3]
  113216970: pancreatic triacylglycerol lipase [K14073; EC 3.1.1.3]
  113202030: thiamine transporter 1 isoform X2 [K14610]
  113206604: thiamine transporter 2 [K14610]
  113212784: thiamine transporter 1-like [K14610]
  113203550: solute carrier family 23 member 2 [K14611]
  113206583: proton-coupled folate transporter [K14613]
  113217590: LOW QUALITY PROTEIN: cubilin-like [K14616]
  113205700: riboflavin transporter 2 isoform X3 [K14620]
  113211344: riboflavin transporter 2-like [K14620]
  Amnionless (113208672): protein amnionless [K18259]
